Arabinogalactan biosynthesis - Mycobacterium - Aeromicrobium wangtongii
KEGG pathway awn00572
Organism: Aeromicrobium wangtongii (Prokaryotes > Bacteria > Actinomycetota > Aeromicrobium)
Projected from a reference pathway through KEGG orthologs, so not all of it need apply to this organism.
Class: Metabolism > Glycan biosynthesis and metabolism

Reactions
  Decaprenol phosphate + UDP-N-acetyl-D-glucosamine => GlcNAc-pyrophosphoryldecaprenol. UDP-N-acetyl-D-glucosamine + Decaprenol phosphate <=> UMP + GlcNAc-pyrophosphoryldecaprenol (R12075, EC 2.7.8.35). Catalysed by UDP-GlcNAc:undecaprenyl-phosphate/decaprenyl-phosphate GlcNAc-1-phosphate transferase: NQV15_13145.
